Fluorobenzoate degradation - Mycolicibacter sinensis
KEGG pathway mjd00364
Organism: Mycolicibacter sinensis (Prokaryotes > Bacteria > Actinomycetota > Mycolicibacter)
Genes are placed on KEGG's reference pathway by orthology. The organism may not use every step.
Class: Metabolism > Xenobiotics biodegradation and metabolism

## Reactions
5-Fluoromuconolactone => 2-Maleylacetate. 5-Fluoromuconolactone + H2O <=> 2-Maleylacetate + Hydrofluoric acid (R08120, EC 3.1.1.45). Catalysed by carboxymethylenebutenolidase: JDM601_2105, JDM601_2511.
4-Fluoromuconolactone => 2-Maleylacetate. 4-Fluoromuconolactone + H2O <=> 2-Maleylacetate + Hydrofluoric acid (R08121, EC 3.1.1.45). Catalysed by carboxymethylenebutenolidase: JDM601_2105, JDM601_2511.
